# Ralstonia syzygii subsp. celebesensis UGMSLYSS_Db01

Carbohydrate-active enzymes of this genome, by CAZy family (locus or protein name [GenBank protein]).
Taxonomy ID: 1310168
Lineage: cellular organisms; Bacteria; Pseudomonadati; Pseudomonadota; Betaproteobacteria; Burkholderiales; Burkholderiaceae; Ralstonia; Ralstonia solanacearum species complex; Ralstonia syzygii
Glycoside Hydrolases (GH) in 19 proteins; GlycosylTransferases (GT) in 26 proteins; Polysaccharide Lyases (PL) in 1 proteins; Carbohydrate Esterases (CE) in 5 proteins; Carbohydrate-Binding Modules (CBM) in 6 proteins

GH5 (1): ACJBUE_03055 [XKS30410.1]
GH13 (1): ACJBUE_09205 (TreS) [XKS28574.1]
GH23 (4): ACJBUE_02260 [XKS30292.1]; ACJBUE_03915 [XKS30549.1]; ACJBUE_08590 [XKS31271.1]; ACJBUE_07630 [XKS31122.1]
GH32 (1): ACJBUE_16825 [XKS29745.1]
GH103 (1): ACJBUE_15210 [XKS29509.1]
GH104 (3): ACJBUE_00375 [XKS29979.1]; ACJBUE_11885 [XKS29004.1]; ACJBUE_10570 [XKS28796.1]
GH166+CE21 (1): ACJBUE_04140 (fragment) [XKS30580.1]
GH186 (1): ACJBUE_09335 [XKS28598.1]
GH191 (1): ACJBUE_09635 [XKS28642.1]
GHnc (2): ACJBUE_12875 [XKS29167.1]; ACJBUE_08140 [XKS31201.1]
GHnc+GH13 (1): ACJBUE_09210 (fragment) [XKS28575.1]
GT1 (1): ACJBUE_17835 (fragment) [XKS29898.1]
GT2 (7): ACJBUE_02565 [XKS30340.1]; ACJBUE_02760 [XKS31357.1]; ACJBUE_09845 [XKS28674.1]; ACJBUE_02470 [XKS30328.1]; ACJBUE_09850 [XKS28675.1]; ACJBUE_12030 [XKS29025.1]; ACJBUE_09855 [XKS28676.1]
GT4 (4): ACJBUE_14440 [XKS31492.1]; ACJBUE_13840 [XKS29302.1]; ACJBUE_13810 (fragment) [XKS29296.1]; ACJBUE_13815 (fragment) [XKS29297.1]
GT5 (1): ACJBUE_09220 (GlgA) [XKS28577.1]
GT9 (2): ACJBUE_01350 (WaaF) [XKS30137.1]; ACJBUE_02790 (WaaC) [XKS30374.1]
GT19 (1): ACJBUE_12520 (LpxB) [XKS29106.1]
GT20 (1): ACJBUE_00060 (OtsA) [XKS29931.1]
GT30 (1): ACJBUE_02795 (WaaA) [XKS30375.1]
GT32 (1): ACJBUE_16095 [XKS29637.1]
GT51 (1): ACJBUE_07695 [XKS31133.1]
GT83 (2): ACJBUE_15100 [XKS29491.1]; ACJBUE_12045 [XKS29028.1]
GT119 (1): ACJBUE_08435 (FtsW) [XKS31245.1]
GT121 (2): ACJBUE_01320 [XKS30134.1]; ACJBUE_09840 [XKS28673.1]
GT122 (1): ACJBUE_02765 [XKS31358.1]
PLnc (1): ACJBUE_13820 [XKS29298.1]
CE4 (2): ACJBUE_02510 [XKS30333.1]; ACJBUE_14555 (PuuE) [XKS29410.1]
CE8 (1): ACJBUE_16515 [XKS31526.1]
CE11 (1): ACJBUE_08475 (LpxC) [XKS31251.1]
CBM32 (2): ACJBUE_10205 [XKS28733.1]; ACJBUE_10210 [XKS28734.1]
CBM48+GH13 (1): ACJBUE_09200 (GlgB) [XKS28573.1]
CBM50 (3): ACJBUE_03820 [XKS30532.1]; ACJBUE_10145 (LysM) [XKS31443.1]; ACJBUE_11115 [XKS28870.1]